Hydrogen sulfide biosynthesis in Bergeriella denitrificans

Class: Sulfur metabolism. Proteins placed by automatic annotation (unreviewed entries).

Sub-pathway: hydrogen sulfide from sulfite (NADPH route)
Step 1 of 1: assimilatory sulfite reductase (NADPH) (EC 1.8.1.2). Genes: cysI (NCTC10295_00757, A0A378UGX3), cysJ (NCTC10295_01254, A0A378UJ20)
  hydrogen sulfide + 3 NADP(+) + 3 H2O = sulfite + 3 NADPH + 4 H(+) [RHEA:13801]
